# Selenocompound metabolism - Ferruginibacter lapsinanis
KEGG pathway flp00450
Organism: Ferruginibacter lapsinanis (Prokaryotes > Bacteria > Bacteroidota > Ferruginibacter)
The steps and any description are KEGG's general ones. This genome's genes are matched to them by orthology.
Only part of this genome's gene assignments is listed here.
Class: Metabolism > Metabolism of other amino acids

[Reactions]
  Selenate => Adenylyl selenate. ATP + Selenate <=> Diphosphate + Adenylyl selenate (R04929, EC 2.7.7.4). Catalysed by sulfate adenylyltransferase subunit 1: LK994_10110; sulfate adenylyltransferase subunit 2: cysD (LK994_10105).
  L-Selenocystathionine => Selenohomocysteine. L-Selenocystathionine + H2O <=> Selenohomocysteine + Ammonia + Pyruvate (R04941, EC 4.4.1.13). Catalysed by cysteine-S-conjugate beta-lyase: LK994_05590.
  Selenohomocysteine => L-Selenomethionine. Selenohomocysteine + 5-Methyltetrahydropteroyltri-L-glutamate <=> L-Selenomethionine + Tetrahydropteroyltri-L-glutamate (R09365, EC 2.1.1.13). Catalysed by 5-methyltetrahydrofolate--homocysteine methyltransferase: metH (LK994_03825), LK994_03840.
  L-Selenomethionine => Selenomethionyl-tRNA(Met). ATP + L-Selenomethionine + tRNA(Met) <=> AMP + Diphosphate + Selenomethionyl-tRNA(Met) (R04773, EC 6.1.1.10). Catalysed by methionyl-tRNA synthetase: metG (LK994_02185).
  Selenite => Hydrogen selenide. Hydrogen selenide + 3 NADP+ + 3 H2O <=> Selenite + 3 NADPH + 5 H+ (R03596, EC 1.8.1.9). Catalysed by thioredoxin reductase (NADPH): trxB (LK994_12405).
  Methylselenic acid => Methaneselenol. 2 NADPH + 2 H+ + Methylselenic acid <=> 2 NADP+ + 2 H2O + Methaneselenol (R09372, EC 1.8.1.9). Catalysed by thioredoxin reductase (NADPH): trxB.
